# Ubiquinone and other terpenoid-quinone biosynthesis - Aeromonas sp. 2692-1
KEGG pathway aej00130
Organism: Aeromonas sp. 2692-1 (Prokaryotes > Bacteria > other Gammaproteobacteria > Aeromonas)
Genes are placed on KEGG's reference pathway by orthology. The organism may not use every step.
Class: Metabolism > Metabolism of cofactors and vitamins

## Menaquinone biosynthesis, chorismate (+ polyprenyl-PP) => menaquinol (module M00116, complete in this genome)
1) Chorismate <=> Isochorismate (R01717, EC 5.4.4.2). Catalysed by isochorismate synthase: E5E97_17665; menaquinone-specific isochorismate synthase: E5E97_06930.
2) Isochorismate => 2-Succinyl-5-enolpyruvyl-6-hydroxy-3-cyclohexene-1-carboxylate. Isochorismate + 2-Oxoglutarate <=> 2-Succinyl-5-enolpyruvyl-6-hydroxy-3-cyclohexene-1-carboxylate + CO2 (R08165, EC 2.2.1.9). Catalysed by 2-succinyl-5-enolpyruvyl-6-hydroxy-3-cyclohexene-1-carboxylate synthase: E5E97_06925.
3) 2-Succinyl-5-enolpyruvyl-6-hydroxy-3-cyclohexene-1-carboxylate => (1R,6R)-6-Hydroxy-2-succinylcyclohexa-2,4-diene-1-carboxylate. 2-Succinyl-5-enolpyruvyl-6-hydroxy-3-cyclohexene-1-carboxylate <=> (1R,6R)-6-Hydroxy-2-succinylcyclohexa-2,4-diene-1-carboxylate + Pyruvate (R08166, EC 4.2.99.20). Catalysed by 2-succinyl-6-hydroxy-2,4-cyclohexadiene-1-carboxylate synthase: menH (E5E97_06920).
4) (1R,6R)-6-Hydroxy-2-succinylcyclohexa-2,4-diene-1-carboxylate => 2-Succinylbenzoate. 2-Succinylbenzoate + H2O <=> (1R,6R)-6-Hydroxy-2-succinylcyclohexa-2,4-diene-1-carboxylate (R04031, EC 4.2.1.113). Catalysed by o-succinylbenzoate synthase: menC (E5E97_06910).
5) 2-Succinylbenzoate => 2-Succinylbenzoyl-CoA. ATP + 2-Succinylbenzoate + CoA <=> AMP + Diphosphate + 2-Succinylbenzoyl-CoA (R04030, EC 6.2.1.26). Catalysed by o-succinylbenzoate---CoA ligase: E5E97_06905.
6) 2-Succinylbenzoyl-CoA <=> 1,4-Dihydroxy-2-naphthoyl-CoA. 2-Succinylbenzoyl-CoA <=> 1,4-Dihydroxy-2-naphthoyl-CoA + H2O (R07263, EC 4.1.3.36). Catalysed by naphthoate synthase: menB (E5E97_06915).
7) 1,4-Dihydroxy-2-naphthoyl-CoA => 1,4-Dihydroxy-2-naphthoate. 1,4-Dihydroxy-2-naphthoyl-CoA + H2O <=> 1,4-Dihydroxy-2-naphthoate + CoA (R07262, EC 3.1.2.28). Catalysed by 1,4-dihydroxy-2-naphthoyl-CoA hydrolase: E5E97_18550.
8) 1,4-Dihydroxy-2-naphthoate + all-trans-Polyprenyl diphosphate => Demethylmenaquinol. all-trans-Polyprenyl diphosphate + 1,4-Dihydroxy-2-naphthoate <=> Demethylmenaquinol + Diphosphate + CO2 (R10757, EC 2.5.1.74). Catalysed by 1,4-dihydroxy-2-naphthoate polyprenyltransferase: E5E97_06935.
9) Demethylmenaquinol => Menaquinol. Demethylmenaquinol + S-Adenosyl-L-methionine <=> Menaquinol + S-Adenosyl-L-homocysteine (R09736, EC 2.1.1.163). Catalysed by demethylmenaquinone methyltransferase / 2-methoxy-6-polyprenyl-1,4-benzoquinol methylase: ubiE (E5E97_04580).

## Ubiquinone biosynthesis, prokaryotes, chorismate (+ polyprenyl-PP) => ubiquinol (module M00117, complete in this genome)
1) Chorismate <=> 4-Hydroxybenzoate. 4-Hydroxybenzoate + Pyruvate <=> Chorismate (R01302, EC 4.1.3.40). Catalysed by chorismate lyase: E5E97_05095.
2) 4-Hydroxybenzoate + all-trans-Polyprenyl diphosphate => 4-Hydroxy-3-polyprenylbenzoate. all-trans-Polyprenyl diphosphate + 4-Hydroxybenzoate <=> 4-Hydroxy-3-polyprenylbenzoate + Diphosphate (R05000, EC 2.5.1.39). Catalysed by 4-hydroxybenzoate polyprenyltransferase: E5E97_05100.
3) 4-Hydroxy-3-polyprenylbenzoate => 2-Polyprenylphenol. 2-Polyprenylphenol + CO2 <=> 4-Hydroxy-3-polyprenylbenzoate (R04985, EC 4.1.1.98). Catalysed by 4-hydroxy-3-polyprenylbenzoate decarboxylase: ubiD (E5E97_04670); flavin prenyltransferase: E5E97_00160.
4) 2-Polyprenylphenol => 2-Polyprenyl-6-hydroxyphenol. 2-Polyprenylphenol + NADPH + H+ + Oxygen <=> 2-Polyprenyl-6-hydroxyphenol + NADP+ + H2O (R08768, EC 1.14.13.240). Catalysed by 2-polyprenylphenol 6-hydroxylase: E5E97_13805.
5) 2-Polyprenyl-6-hydroxyphenol => 2-Polyprenyl-6-methoxyphenol. 2-Polyprenyl-6-hydroxyphenol + S-Adenosyl-L-methionine <=> 2-Polyprenyl-6-methoxyphenol + S-Adenosyl-L-homocysteine (R08769, EC 2.1.1.222). Catalysed by 2-polyprenyl-6-hydroxyphenyl methylase / 3-demethylubiquinone-9 3-methyltransferase: ubiG (E5E97_15800).
6) 2-Polyprenyl-6-methoxyphenol => 2-Methoxy-6-all-trans-polyprenyl-1,4-benzoquinol. 2-Polyprenyl-6-methoxyphenol + Oxygen <=> 2-Methoxy-6-all-trans-polyprenyl-1,4-benzoquinol + H2O (R12658, EC 1.14.13.-). Catalysed by 2-octaprenyl-6-methoxyphenol hydroxylase: ubiH (E5E97_13800).
7) 2-Methoxy-6-all-trans-polyprenyl-1,4-benzoquinol => 5-Methoxy-2-methyl-3-(all-trans-polyprenyl)benzene-1,4-diol. S-Adenosyl-L-methionine + 2-Methoxy-6-all-trans-polyprenyl-1,4-benzoquinol <=> S-Adenosyl-L-homocysteine + 5-Methoxy-2-methyl-3-(all-trans-polyprenyl)benzene-1,4-diol (R09737, EC 2.1.1.201). Catalysed by demethylmenaquinone methyltransferase / 2-methoxy-6-polyprenyl-1,4-benzoquinol methylase: ubiE.
8) 5-Methoxy-2-methyl-3-(all-trans-polyprenyl)benzene-1,4-diol => 3-Demethylubiquinol. 5-Methoxy-2-methyl-3-(all-trans-polyprenyl)benzene-1,4-diol + Reduced acceptor + Oxygen <=> 3-Demethylubiquinol + Acceptor + H2O (R12067, EC 1.14.99.60). Catalysed by 3-demethoxyubiquinol 3-hydroxylase: ubiF (E5E97_22145).
9) 3-Demethylubiquinol => Ubiquinol. S-Adenosyl-L-methionine + 3-Demethylubiquinol <=> S-Adenosyl-L-homocysteine + Ubiquinol (R12657, EC 2.1.1.64). Catalysed by 2-polyprenyl-6-hydroxyphenyl methylase / 3-demethylubiquinone-9 3-methyltransferase: ubiG.

## Ubiquinone biosynthesis, O2-independent, prokaryotes, chorismate (+ polyprenyl-PP) => ubiquinol (module M00989, complete in this genome)
1) Chorismate <=> 4-Hydroxybenzoate. Reaction R01302 (E5E97_05095), as in step 1 of module M00117.
2) 4-Hydroxybenzoate + all-trans-Polyprenyl diphosphate => 4-Hydroxy-3-polyprenylbenzoate. Reaction R05000 (E5E97_05100), as in step 2 of module M00117.
3) 4-Hydroxy-3-polyprenylbenzoate => 2-Polyprenylphenol. Reaction R04985 (ubiD, E5E97_00160), as in step 3 of module M00117.
4) 2-Polyprenylphenol => 2-Polyprenyl-6-hydroxyphenol. 2-Polyprenylphenol + Prephenate + Acceptor <=> 2-Polyprenyl-6-hydroxyphenol + Phenylpyruvate + CO2 + Reduced acceptor (R13439, EC 1.97.1.15). Catalysed by 2-(all-trans-polyprenyl)phenol 6-hydroxylase (prephenate) UbiU: E5E97_13930; 2-(all-trans-polyprenyl)phenol 6-hydroxylase (prephenate) UbiV: E5E97_13925.
5) 2-Polyprenyl-6-hydroxyphenol => 2-Polyprenyl-6-methoxyphenol. Reaction R08769 (ubiG), as in step 5 of module M00117.
6) 2-Polyprenyl-6-methoxyphenol => 2-Methoxy-6-all-trans-polyprenyl-1,4-benzoquinol. 2-Polyprenyl-6-methoxyphenol + Prephenate + Acceptor <=> 2-Methoxy-6-all-trans-polyprenyl-1,4-benzoquinol + Phenylpyruvate + CO2 + Reduced acceptor (R13440, EC 1.97.1.15). Catalysed by 2-(all-trans-polyprenyl)phenol 6-hydroxylase (prephenate) UbiU: E5E97_13930; 2-(all-trans-polyprenyl)phenol 6-hydroxylase (prephenate) UbiV: E5E97_13925.
7) 2-Methoxy-6-all-trans-polyprenyl-1,4-benzoquinol => 5-Methoxy-2-methyl-3-(all-trans-polyprenyl)benzene-1,4-diol. Reaction R09737 (ubiE), as in step 7 of module M00117.
8) 5-Methoxy-2-methyl-3-(all-trans-polyprenyl)benzene-1,4-diol => 3-Demethylubiquinol. 5-Methoxy-2-methyl-3-(all-trans-polyprenyl)benzene-1,4-diol + Prephenate + Acceptor <=> 3-Demethylubiquinol + Phenylpyruvate + CO2 + Reduced acceptor (R13441, EC 1.97.1.15). Catalysed by 2-(all-trans-polyprenyl)phenol 6-hydroxylase (prephenate) UbiU: E5E97_13930; 2-(all-trans-polyprenyl)phenol 6-hydroxylase (prephenate) UbiV: E5E97_13925.
9) 3-Demethylubiquinol => Ubiquinol. Reaction R12657 (ubiG), as in step 9 of module M00117.

## Further reactions
* Links 2-Polyprenyl-3-methyl-6-methoxy-1,4-benzoquinone and 2-Polyprenyl-3-methyl-5-hydroxy-6-methoxy-1,4-benzoquinone. 2-Polyprenyl-3-methyl-6-methoxy-1,4-benzoquinone + Reduced acceptor + Oxygen <=> 2-Polyprenyl-3-methyl-5-hydroxy-6-methoxy-1,4-benzoquinone + Acceptor + H2O (R08775, EC 1.14.13.-). Catalysed by 3-demethoxyubiquinol 3-hydroxylase: ubiF.
* 3-(4-Hydroxyphenyl)pyruvate => Homogentisate. 3-(4-Hydroxyphenyl)pyruvate + Oxygen <=> Homogentisate + CO2 (R02521, EC 1.13.11.27). Catalysed by 4-hydroxyphenylpyruvate dioxygenase: hppD (E5E97_18630).
* 2-Polyprenyl-6-methoxyphenol + Oxygen <=> 2-Polyprenyl-6-methoxy-1,4-benzoquinone + H2O (R08773, EC 1.14.13.-). Catalysed by 2-octaprenyl-6-methoxyphenol hydroxylase: ubiH.
* 2-Polyprenyl-6-methoxy-1,4-benzoquinone + S-Adenosyl-L-methionine <=> 2-Polyprenyl-3-methyl-6-methoxy-1,4-benzoquinone + S-Adenosyl-L-homocysteine (R08774). Catalysed by demethylmenaquinone methyltransferase / 2-methoxy-6-polyprenyl-1,4-benzoquinol methylase: ubiE.

## Other genes on the map
* E5E97_13935: SCP2 domain-containing protein [K24843]

## Modules complete in this genome
* Menaquinone biosynthesis, chorismate (+ polyprenyl-PP) => menaquinol (M00116)
* Ubiquinone biosynthesis, prokaryotes, chorismate (+ polyprenyl-PP) => ubiquinol (M00117)
* Ubiquinone biosynthesis, O2-independent, prokaryotes, chorismate (+ polyprenyl-PP) => ubiquinol (M00989)
